Chromatin organisation > post-translational histone modification > PRC1 bifunctional histone ubiquitination and methylation reader complex > associated factors > methylation reader (Alfin)
Beta vulgaris subsp. vulgaris, MapMan bin assignment (MapMan store resource 534)

Identifier: 12.3.4.2.2
Parent bin: Chromatin organisation > post-translational histone modification > PRC1 bifunctional histone ubiquitination and methylation reader complex > associated factors

Genes assigned to this bin (4):
bv5_102730_momm, bv6_145570_mgtt, bv7_170200_zfta, bv_002090_jryj
